Betaine biosynthesis via choline pathway in Labeo rohita

Class: Amine and polyamine biosynthesis. Proteins placed by automatic annotation (unreviewed entries).

Sub-pathway: betaine aldehyde from choline (cytochrome c reductase route)
Step 1 of 1: choline dehydrogenase (EC 1.1.99.1). Genes: ROHU_028043 (A0A498M851)
  choline + A = betaine aldehyde + AH2 [RHEA:17433]
